A KEGG organism pathway
Organism: Fervidobacterium pennivorans (Prokaryotes > Bacteria > Thermotogota > Fervidobacterium)
Derived from the reference map by orthology, which does not show that the pathway is active here.

Genes
  Ferpe_0453: O-glycosyl hydrolase [K01201; EC 3.2.1.45]
  Ferpe_0368: histidine ammonia-lyase [K01745; EC 4.3.1.3]

Name of this pathway: Cornified envelope formation - Fervidobacterium pennivorans
KEGG pathway fpe04382
Class: Organismal Systems > Development and regeneration
